L-histidine biosynthesis in Actinomadura logoneensis

Class: Amino-acid biosynthesis. Proteins placed by automatic annotation (unreviewed entries).

Sub-pathway: L-histidine from 5-phospho-alpha-D-ribose 1-diphosphate
Step 1 of 9: ATP phosphoribosyltransferase (EC 2.4.2.17). Genes: hisG (DZF91_18485, A0A372JJT6)
  1-(5-phospho-beta-D-ribosyl)-ATP + diphosphate = 5-phospho-alpha-D-ribose 1-diphosphate + ATP [RHEA:18473]
Step 3 of 9: phosphoribosyl-AMP cyclohydrolase (EC 3.5.4.19); phosphoribosyl-ATP diphosphatase (EC 3.6.1.31). Genes: hisI (DZF91_25980, A0A372JFH4)
  1-(5-phospho-beta-D-ribosyl)-5'-AMP + H2O = 1-(5-phospho-beta-D-ribosyl)-5-[(5-phospho-beta-D-ribosylamino)methylideneamino]imidazole-4-carboxamide [RHEA:20049]
  1-(5-phospho-beta-D-ribosyl)-ATP + H2O = 1-(5-phospho-beta-D-ribosyl)-5'-AMP + diphosphate + H(+) [RHEA:22828]
Step 4 of 9: 1-(5-phosphoribosyl)-5-[(5-phosphoribosylamino)methylideneamino]imidazole-4-carboxamide isomerase (EC 5.3.1.16). Genes: priA (DZF91_33505, A0A372JBH4)
  1-(5-phospho-beta-D-ribosyl)-5-[(5-phospho-beta-D-ribosylamino)methylideneamino]imidazole-4-carboxamide = 5-[(5-phospho-1-deoxy-D-ribulos-1-ylimino)methylamino]-1-(5-phospho-beta-D-ribosyl)imidazole-4-carboxamide [RHEA:15469]
Step 5 of 9: imidazole glycerol-phosphate synthase (EC 4.3.2.10). Genes: hisF (DZF91_33515, A0A372JBI7)
  5-[(5-phospho-1-deoxy-D-ribulos-1-ylimino)methylamino]-1-(5-phospho-beta-D-ribosyl)imidazole-4-carboxamide + L-glutamine = D-erythro-1-(imidazol-4-yl)glycerol 3-phosphate + 5-amino-1-(5-phospho-beta-D-ribosyl)imidazole-4-carboxamide + L-glutamate + H(+) [RHEA:24793]
Step 5 of 9: imidazole glycerol-phosphate synthase (EC 4.3.2.10); glutaminase (EC 3.5.1.2). Genes: hisH (DZF91_33500, A0A372JBN2)
  5-[(5-phospho-1-deoxy-D-ribulos-1-ylimino)methylamino]-1-(5-phospho-beta-D-ribosyl)imidazole-4-carboxamide + L-glutamine = D-erythro-1-(imidazol-4-yl)glycerol 3-phosphate + 5-amino-1-(5-phospho-beta-D-ribosyl)imidazole-4-carboxamide + L-glutamate + H(+) [RHEA:24793]
  L-glutamine + H2O = L-glutamate + NH4(+) [RHEA:15889]
Step 6 of 9: imidazoleglycerol-phosphate dehydratase (EC 4.2.1.19). Genes: hisB (DZF91_33495, A0A372JD58)
  D-erythro-1-(imidazol-4-yl)glycerol 3-phosphate = 3-(imidazol-4-yl)-2-oxopropyl phosphate + H2O [RHEA:11040]
Step 7 of 9: histidinol-phosphate transaminase (EC 2.6.1.9). Genes: hisC (DZF91_33490, A0A372JBD5)
  L-histidinol phosphate + 2-oxoglutarate = 3-(imidazol-4-yl)-2-oxopropyl phosphate + L-glutamate [RHEA:23744]
Step 9 of 9: histidinol dehydrogenase (EC 1.1.1.23). Genes: hisD (DZF91_33485, A0A372JBW1)
  L-histidinol + 2 NAD(+) + H2O = L-histidine + 2 NADH + 3 H(+) [RHEA:20641]
